Gravity sensing and statolith sedimentation

Organism: Papaver somniferum
Source: Plant Reactome R-PSO-9924494; GO: gravitropism (GO:0009630)

Inferred computationally, by protein orthology, from the curated rice pathway; names of forms and residue numbers follow that pathway's proteins.

Parent pathway: Root gravitropism; Shoot gravitropism: development, growth, and architecture of shoot in response to gravity

Steps (the source gives no order; links and order are inferred where one step's product is used by another):

(1) PIN2 [endosome] PIN2 [plasma membrane]
Reaction: Homologues of PIN2 [endosome] → Homologues of PIN2 [plasma membrane]
Positive regulators: Homologues of VLN2 [cytosol]
Where:
  Homologues of PIN2 = any of PIN2 (LOC113358620), PIN2 (LOC113293271), PIN2 (LOC113362095), PIN2 (LOC113295786)
  Homologues of VLN2 = any of VLN2 (LOC113322956), VLN2 (LOC113314336)
Leads to: step 2

(2) Auxin efflux transport (plasma membrane)
Reaction: IAA(-) [cytosol] → IAA(-) [periplasmic space]
Catalyst: Homologues of PIN2 [plasma membrane]
Where:
  IAA(-) = indole-3-acetate
Follows, from another pathway: Polar auxin transport

Participating genes (6): LOC113293271, LOC113295786, LOC113314336, LOC113322956, LOC113358620, LOC113362095